Organism: Fusarium sarcochroum. Proteins placed by automatic annotation (unreviewed entries).

Other members. Genes: FSARC_5790 (A0A8H4TYZ9), FSARC_1514 (A0A8H4U8G5)

Pathway: selenocysteinyl-tRNA(Sec) biosynthesis (aminoacyl-trna biosynthesis) in Fusarium sarcochroum.
